10181 (GEMsforTrophicLevels): Cholesterol biosynthesis 2
Organism: Heterocephalus glaber
4 reactions and 4 genes.

1. HMR_1533, EC 1.3.1.72
   5alpha-cholesta-7,24-dien-3beta-ol + H+ + NADPH -> lathosterol + NADP+  (cytosol)
   Genes: Dhcr24
   Evidence: PMID 7946524

2. HMR 1557 (HMR_1557), EC 1.14.21.6
   H+ + lathosterol + NADH + O2 -> 2 H2O + NAD+ + provitamin D3  (cytosol)
   Genes: Sc5d or ENSHGLG00000018550
   Evidence: PMID 11731337, 7946524

3. Cholesterol:NADP+ Delta7-Oxidoreductase (HMR_1565), EC 1.3.1.21
   H+ + NADPH + provitamin D3 -> cholesterol + NADP+  (cytosol)
   Genes: Dhcr7
   Evidence: PMID 15670717, 7946524, 9465114

4. HMR_1558, EC 1.14.21.6
   H+ + lathosterol + NADPH + O2 -> 2 H2O + NADP+ + provitamin D3  (cytosol)
   Genes: Sc5d or ENSHGLG00000018550
   Evidence: PMID 11731337, 7946524